EMBL GEMs Angelakisella massiliensis Marseille P3217: Glycerophospholipid metabolism
Organism: Angelakisella massiliensis Marseille P3217
97 reactions and 15 genes.
The model file names no subsystems; reactions are grouped by the subsystem or pathway that their identifiers have in BiGG, VMH, KEGG or MetaCyc, so a group may be only a fragment of its pathway.

1. 2-acyl-glycerophospho-ethanolamine acyltransferase (n-C12:0)
   2-Acyl-sn-glycero-3-phosphoethanolamine (n-C12:0) + ATP + Dodecanoate (n-C12:0) → AMP + Phosphatidylethanolamine (didodecanoyl, n-C12:0) + Diphosphate  (cytosol)

2. 2-acyl-glycerophospho-ethanolamine acyltransferase (n-C14:0)
   2-Acyl-sn-glycero-3-phosphoethanolamine (n-C14:0) + ATP + Tetradecanoate (n-C14:0) → AMP + Phosphatidylethanolamine (ditetradecanoyl, n-C14:0) + Diphosphate  (cytosol)

3. 2-acyl-glycerophospho-ethanolamine acyltransferase (n-C18:0), EC 2.3.1.40
   2-Acyl-sn-glycero-3-phosphoethanolamine (n-C18:0) + ATP + Octadecanoate (n-C18:0) → AMP + Phosphatidylethanolamine (dioctadecanoyl, n-C18:0) + Diphosphate  (cytosol)

4. Acyl-(acyl carrier protein):phosphate acyltransferase (C12:0)
   Dodecanoyl-ACP (n-C12:0ACP) + H+ + Phosphate → Acyl carrier protein + Dodecanoly-phosphate (n-C12:0)  (cytosol)
   Genes: WP_071433447.1

5. Acyl-phosphate:glycerol-3-phosphate acyltransferase (C12:0)
   Dodecanoly-phosphate (n-C12:0) + Glycerol 3-phosphate → 1-dodecanoyl-sn-glycerol 3-phosphate + H+ + Phosphate  (cytosol)
   Genes: WP_071431377.1

6. 1-tetradecanoyl-sn-glycerol 3-phosphate O-acyltransferase (n-C12:0), EC 2.3.1.51
   1-dodecanoyl-sn-glycerol 3-phosphate + Dodecanoyl-ACP (n-C12:0ACP) → Acyl carrier protein + 1,2-didodecanoyl-sn-glycerol 3-phosphate  (cytosol)
   Genes: WP_071432476.1

7. CDP-diacylglycerol synthetase (n-C12:0), EC 2.7.7.41
   CTP + H+ + 1,2-didodecanoyl-sn-glycerol 3-phosphate → CDP-1,2-didodecanoylglycerol + Diphosphate  (cytosol)
   Genes: WP_071432951.1

8. Phosphatidylglycerol synthase (n-C12:0), EC 2.7.8.5
   CDP-1,2-didodecanoylglycerol + Glycerol 3-phosphate → CMP + H+ + Phosphatidylglycerophosphate (didodecanoyl, n-C12:0)  (cytosol)
   Genes: WP_071431462.1

9. Phosphatidylglycerol phosphate phosphatase (n-C14:0), EC 3.1.3.27
   H2O + Phosphatidylglycerophosphate (didodecanoyl, n-C12:0) → Phosphatidylglycerol (didodecanoyl, n-C12:0) + Phosphate  (cytosol)

10. Acyl-(acyl carrier protein):phosphate acyltransferase (C14:0)
   H+ + Myristoyl-ACP (n-C14:0ACP) + Phosphate → Acyl carrier protein + Tetradecanoyl-phosphate (n-C14:0)  (cytosol)
   Genes: WP_071433447.1

11. Acyl-phosphate:glycerol-3-phosphate acyltransferase (C14:0)
   Glycerol 3-phosphate + Tetradecanoyl-phosphate (n-C14:0) → 1-tetradecanoyl-sn-glycerol 3-phosphate + H+ + Phosphate  (cytosol)
   Genes: WP_071431377.1

12. 1-tetradecanoyl-sn-glycerol 3-phosphate O-acyltransferase (n-C14:0), EC 2.3.1.51
   1-tetradecanoyl-sn-glycerol 3-phosphate + Myristoyl-ACP (n-C14:0ACP) → Acyl carrier protein + 1,2-ditetradecanoyl-sn-glycerol 3-phosphate  (cytosol)
   Genes: WP_071432476.1

13. CDP-diacylglycerol synthetase (n-C14:0), EC 2.7.7.41
   CTP + H+ + 1,2-ditetradecanoyl-sn-glycerol 3-phosphate → CDP-1,2-ditetradecanoylglycerol + Diphosphate  (cytosol)
   Genes: WP_071432951.1

14. Phosphatidylglycerol synthase (n-C14:0)
   CDP-1,2-ditetradecanoylglycerol + Glycerol 3-phosphate → CMP + H+ + Phosphatidylglycerophosphate (ditetradecanoyl, n-C14:0)  (cytosol)
   Genes: WP_071431462.1

15. Phosphatidylglycerol phosphate phosphatase (n-C14:0)
   H2O + Phosphatidylglycerophosphate (ditetradecanoyl, n-C14:0) → Phosphatidylglycerol (ditetradecanoyl, n-C14:0) + Phosphate  (cytosol)

16. Phosphatidate phosphatase (n-C14:0)
   H2O + 1,2-ditetradecanoyl-sn-glycerol 3-phosphate → 1,2-Diacyl-sn-glycerol (ditetradecanoyl, n-C14:0) + Phosphate  (cytosol)

17. Diacylglycerol kinase (n-C14:0)
   1,2-Diacyl-sn-glycerol (ditetradecanoyl, n-C14:0) + ATP → ADP + H+ + 1,2-ditetradecanoyl-sn-glycerol 3-phosphate  (cytosol)
   Genes: WP_071435138.1

18. Acyl-(acyl carrier protein):phosphate acyltransferase (C14:1)
   H+ + Phosphate + Cis-tetradec-7-enoyl-[acyl-carrier protein] (n-C14:1) → Acyl carrier protein + Tetradecanoyl-phosphate (n-C14:1)  (cytosol)
   Genes: WP_071433447.1

19. Acyl-phosphate:glycerol-3-phosphate acyltransferase (C14:1)
   Glycerol 3-phosphate + Tetradecanoyl-phosphate (n-C14:1) → 1-tetradec-7-enoyl-sn-glycerol 3-phosphate + H+ + Phosphate  (cytosol)
   Genes: WP_071431377.1

20. 1-tetradec-7-enoyl-sn-glycerol 3-phosphate O-acyltransferase (n-C14:1), EC 2.3.1.51
   1-tetradec-7-enoyl-sn-glycerol 3-phosphate + Cis-tetradec-7-enoyl-[acyl-carrier protein] (n-C14:1) → Acyl carrier protein + 1,2-ditetradec-7-enoyl-sn-glycerol 3-phosphate  (cytosol)

21. Acyl-(acyl carrier protein):phosphate acyltransferase (C16:0)
   H+ + Palmitoyl-ACP (n-C16:0ACP) + Phosphate → Acyl carrier protein + Hexadecanoyl-phosphate (n-C16:0)  (cytosol)
   Genes: WP_071433447.1

22. Acyl-phosphate:glycerol-3-phosphate acyltransferase (C16:0)
   Glycerol 3-phosphate + Hexadecanoyl-phosphate (n-C16:0) → 1-hexadecanoyl-sn-glycerol 3-phosphate + H+ + Phosphate  (cytosol)
   Genes: WP_071431377.1

23. 1-hexadecanoyl-sn-glycerol 3-phosphate O-acyltransferase (n-C16:0), EC 2.3.1.51
   1-hexadecanoyl-sn-glycerol 3-phosphate + Palmitoyl-ACP (n-C16:0ACP) → Acyl carrier protein + 1,2-dihexadecanoyl-sn-glycerol 3-phosphate  (cytosol)
   Genes: WP_071428899.1 or WP_071432476.1

24. CDP-diacylglycerol synthetase (n-C16:0), EC 2.7.7.41
   CTP + H+ + 1,2-dihexadecanoyl-sn-glycerol 3-phosphate → CDP-1,2-dihexadecanoylglycerol + Diphosphate  (cytosol)
   Genes: WP_071432951.1

25. Phosphatidylglycerol synthase (n-C16:0), EC 2.7.8.5
   CDP-1,2-dihexadecanoylglycerol + Glycerol 3-phosphate → CMP + H+ + Phosphatidylglycerophosphate (dihexadecanoyl, n-C16:0)  (cytosol)
   Genes: WP_071431462.1

26. Phosphatidylserine syntase (n-C16:0), EC 2.7.8.8
   CDP-1,2-dihexadecanoylglycerol + L-Serine → CMP + H+ + Phosphatidylserine (dihexadecanoyl, n-C16:0)  (cytosol)

27. Phosphatidylserine decarboxylase (n-C16:0), EC 4.1.1.65
   H+ + Phosphatidylserine (dihexadecanoyl, n-C16:0) → CO2 + Phosphatidylethanolamine (dihexadecanoyl, n-C16:0)  (cytosol)

28. Acyl-(acyl carrier protein):phosphate acyltransferase (C16:1)
   H+ + Cis-hexadec-9-enoyl-[acyl-carrier protein] (n-C16:1) + Phosphate → Acyl carrier protein + Hexadecanoyl-phosphate (n-C16:1)  (cytosol)
   Genes: WP_071433447.1

29. Acyl-phosphate:glycerol-3-phosphate acyltransferase (C16:1)
   Glycerol 3-phosphate + Hexadecanoyl-phosphate (n-C16:1) → 1-hexadec-9-enoyl-sn-glycerol 3-phosphate + H+ + Phosphate  (cytosol)
   Genes: WP_071431377.1

30. 1-hexadec-7-enoyl-sn-glycerol 3-phosphate O-acyltransferase (n-C16:1), EC 2.3.1.51
   1-hexadec-9-enoyl-sn-glycerol 3-phosphate + Cis-hexadec-9-enoyl-[acyl-carrier protein] (n-C16:1) → Acyl carrier protein + 1,2-dihexadec-9-enoyl-sn-glycerol 3-phosphate  (cytosol)
   Genes: WP_071428899.1 or WP_071432476.1

31. CDP-diacylglycerol synthetase (n-C16:1), EC 2.7.7.41
   CTP + H+ + 1,2-dihexadec-9-enoyl-sn-glycerol 3-phosphate → CDP-1,2-dihexadec-9-enoylglycerol + Diphosphate  (cytosol)
   Genes: WP_071432951.1

32. Phosphatidylglycerol synthase (n-C16:1), EC 2.7.8.5
   CDP-1,2-dihexadec-9-enoylglycerol + Glycerol 3-phosphate → CMP + H+ + Phosphatidylglycerophosphate (dihexadec-9-enoyl, n-C16:1)  (cytosol)
   Genes: WP_071431462.1

33. Phosphatidate phosphatase (n-C16:1)
   H2O + 1,2-dihexadec-9-enoyl-sn-glycerol 3-phosphate → 1,2-Diacyl-sn-glycerol (dihexadec-9-enoyl, n-C16:1) + Phosphate  (cytosol)

34. Diacylglycerol kinase (n-C16:1)
   1,2-Diacyl-sn-glycerol (dihexadec-9-enoyl, n-C16:1) + ATP → ADP + H+ + 1,2-dihexadec-9-enoyl-sn-glycerol 3-phosphate  (cytosol)
   Genes: WP_071435138.1

35. Acyl-(acyl carrier protein):phosphate acyltransferase (C18:0)
   H+ + Octadecanoyl-ACP (n-C18:0ACP) + Phosphate → Acyl carrier protein + Octadecanoyl-phosphate (n-C18:0)  (cytosol)
   Genes: WP_071433447.1

36. Acyl-phosphate:glycerol-3-phosphate acyltransferase (C18:0)
   Glycerol 3-phosphate + Octadecanoyl-phosphate (n-C18:0) → 1-octadecanoyl-sn-glycerol 3-phosphate + H+ + Phosphate  (cytosol)
   Genes: WP_071431377.1

37. 1-octadecanoyl-sn-glycerol 3-phosphate O-acyltransferase (n-C18:0), EC 2.3.1.51
   1-octadecanoyl-sn-glycerol 3-phosphate + Octadecanoyl-ACP (n-C18:0ACP) → Acyl carrier protein + 1,2-dioctadecanoyl-sn-glycerol 3-phosphate  (cytosol)
   Genes: WP_071428899.1 or WP_071432476.1

38. CDP-diacylglycerol synthetase (n-C18:0), EC 2.7.7.41
   CTP + H+ + 1,2-dioctadecanoyl-sn-glycerol 3-phosphate → CDP-1,2-dioctadecanoylglycerol + Diphosphate  (cytosol)
   Genes: WP_071432951.1

39. Phosphatidylglycerol synthase (n-C18:0), EC 2.7.8.5
   CDP-1,2-dioctadecanoylglycerol + Glycerol 3-phosphate → CMP + H+ + Phosphatidylglycerophosphate (dioctadecanoyl, n-C18:0)  (cytosol)
   Genes: WP_071431462.1

40. Phosphatidylglycerol phosphate phosphatase (n-C18:0), EC 3.1.3.27
   H2O + Phosphatidylglycerophosphate (dioctadecanoyl, n-C18:0) → Phosphatidylglycerol (dioctadecanoyl, n-C18:0) + Phosphate  (cytosol)

41. Acyl-(acyl carrier protein):phosphate acyltransferase (C18:1)
   H+ + Cis-octadec-11-enoyl-[acyl-carrier protein] (n-C18:1) + Phosphate → Acyl carrier protein + Octadecanoyl-phosphate (n-C18:1)  (cytosol)
   Genes: WP_071433447.1

42. Acyl-phosphate:glycerol-3-phosphate acyltransferase (C18:1)
   Glycerol 3-phosphate + Octadecanoyl-phosphate (n-C18:1) → 1-octadec-11-enoyl-sn-glycerol 3-phosphate + H+ + Phosphate  (cytosol)
   Genes: WP_071431377.1

43. 1-octadec-7-enoyl-sn-glycerol 3-phosphate O-acyltransferase (n-C18:1), EC 2.3.1.51
   1-octadec-11-enoyl-sn-glycerol 3-phosphate + Cis-octadec-11-enoyl-[acyl-carrier protein] (n-C18:1) → Acyl carrier protein + 1,2-dioctadec-11-enoyl-sn-glycerol 3-phosphate  (cytosol)
   Genes: WP_071428899.1 or WP_071432476.1

44. CDP-diacylglycerol synthetase (n-C18:1), EC 2.7.7.41
   CTP + H+ + 1,2-dioctadec-11-enoyl-sn-glycerol 3-phosphate → CDP-1,2-dioctadec-11-enoylglycerol + Diphosphate  (cytosol)
   Genes: WP_071432951.1

45. Phosphatidylglycerol synthase (n-C18:1), EC 2.7.8.5
   CDP-1,2-dioctadec-11-enoylglycerol + Glycerol 3-phosphate → CMP + H+ + Phosphatidylglycerophosphate (dioctadec-11-enoyl, n-C18:1)  (cytosol)
   Genes: WP_071431462.1

46. Phosphatidylglycerol phosphate phosphatase (n-C18:1), EC 3.1.3.27
   H2O + Phosphatidylglycerophosphate (dioctadec-11-enoyl, n-C18:1) → Phosphatidylglycerol (dioctadec-11-enoyl, n-C18:1) + Phosphate  (cytosol)

47. Aldose reductase (acetol)
   Acetol + H+ + NADH → (R)-Propane-1,2-diol + NAD+  (cytosol)

48. Diacylglycerol kinase (n-C12:0)
   1,2-Diacyl-sn-glycerol (didodecanoyl, n-C12:0) + ATP → ADP + H+ + 1,2-didodecanoyl-sn-glycerol 3-phosphate  (cytosol)
   Genes: WP_071435138.1

49. Diacylglycerol kinase (n-C18:1)
   1,2-Diacyl-sn-glycerol (dioctadec-11-enoyl, n-C18:1) + ATP → ADP + H+ + 1,2-dioctadec-11-enoyl-sn-glycerol 3-phosphate  (cytosol)
   Genes: WP_071435138.1

50. Lysophospholipase L2 (2-acylglycerophosphotidate, n-C14:1), EC 3.1.1.5
   2-tetradec-7-enoyl-sn-glycerol 3-phosphate + H2O → Glycerol 3-phosphate + 2 H+ + Tetradecenoate (n-C14:1)  (cytosol)

51. Glycerol-3-phosphate acyltransferase (C12:0), EC 2.3.1.15
   Dodecanoyl-ACP (n-C12:0ACP) + Glycerol 3-phosphate → 1-dodecanoyl-sn-glycerol 3-phosphate + Acyl carrier protein  (cytosol)
   Genes: WP_071433447.1

52. Glycerol-3-phosphate acyltransferase (C14:0), EC 2.3.1.15
   Glycerol 3-phosphate + Myristoyl-ACP (n-C14:0ACP) → 1-tetradecanoyl-sn-glycerol 3-phosphate + Acyl carrier protein  (cytosol)
   Genes: WP_071433447.1

53. Glycerol-3-phosphate acyltransferase (C16:0), EC 2.3.1.15
   Glycerol 3-phosphate + Palmitoyl-ACP (n-C16:0ACP) → 1-hexadecanoyl-sn-glycerol 3-phosphate + Acyl carrier protein  (cytosol)
   Genes: WP_071433447.1

54. Glycerol-3-phosphate acyltransferase (C16:1), EC 2.3.1.15
   Glycerol 3-phosphate + Cis-hexadec-9-enoyl-[acyl-carrier protein] (n-C16:1) → 1-hexadec-9-enoyl-sn-glycerol 3-phosphate + Acyl carrier protein  (cytosol)
   Genes: WP_071433447.1

55. Glycerol-3-phosphate acyltransferase (C18:0), EC 2.3.1.15
   Glycerol 3-phosphate + Octadecanoyl-ACP (n-C18:0ACP) → 1-octadecanoyl-sn-glycerol 3-phosphate + Acyl carrier protein  (cytosol)
   Genes: WP_071433447.1

56. Glycerol-3-phosphate acyltransferase (C18:1), EC 2.3.1.15
   Glycerol 3-phosphate + Cis-octadec-11-enoyl-[acyl-carrier protein] (n-C18:1) → 1-octadec-11-enoyl-sn-glycerol 3-phosphate + Acyl carrier protein  (cytosol)
   Genes: WP_071433447.1

57. Glycerol-3-phosphate dehydrogenase (NAD), EC 1.1.1.94
   Glycerol 3-phosphate + NAD+ ⇌ Dihydroxyacetone phosphate + H+ + NADH  (cytosol)
   Genes: WP_071429364.1 or WP_071431758.1

58. Glycerol-3-phosphate dehydrogenase (NADP), EC 1.1.1.94
   Dihydroxyacetone phosphate + H+ + NADPH → Glycerol 3-phosphate + NADP+  (cytosol)
   Genes: WP_071429364.1

59. 2-acyl-glycerophospho-ethanolamine acyltransferase (n-C14:1)
   2-Acyl-sn-glycero-3-phosphoethanolamine (n-C14:1) + ATP + Tetradecenoate (n-C14:1) → AMP + Phosphatidylethanolamine (ditetradec-7-enoyl, n-C14:1) + Diphosphate  (cytosol)

60. Lysophospholipase L2 (2-acylglycerophosphotidate, n-C16:1)
   2-hexadec-9-enoyl-sn-glycerol 3-phosphate + H2O → Glycerol 3-phosphate + 2 H+ + Hexadecenoate (n-C16:1)  (cytosol)

61. 2-acyl-glycerophospho-ethanolamine acyltransferase (n-C16:1)
   2-Acyl-sn-glycero-3-phosphoethanolamine (n-C16:1) + ATP + Hexadecenoate (n-C16:1) → AMP + Phosphatidylethanolamine (dihexadec-9enoyl, n-C16:1) + Diphosphate  (cytosol)

62. 2-acyl-glycerophospho-glycerol acyltransferase (n-C16:1)
   2-Acyl-sn-glycero-3-phosphoglycerol (n-C16:1) + ATP + Hexadecenoate (n-C16:1) → AMP + Phosphatidylglycerol (dihexadec-9-enoyl, n-C16:1) + Diphosphate  (cytosol)

63. Lysophospholipase L2 (2-acylglycerophosphoethanolamine, n-C16:0), EC 3.1.1.5
   2-Acyl-sn-glycero-3-phosphoethanolamine (n-C16:0) + H2O → Sn-Glycero-3-phosphoethanolamine + H+ + Hexadecanoate (n-C16:0)  (cytosol)
   Genes: WP_071428942.1

64. Glycerophosphodiester phosphodiesterase (Glycerophosphoethanolamine), EC 3.1.4.46
   Sn-Glycero-3-phosphoethanolamine + H2O → Ethanolamine + Glycerol 3-phosphate + H+  (cytosol)
   Genes: WP_071429190.1 or WP_071433263.1 or WP_071434088.1 or WP_071434290.1 or WP_083389815.1

65. 2-acyl-glycerophospho-glycerol acyltransferase (n-C16:0)
   2-Acyl-sn-glycero-3-phosphoglycerol (n-C16:0) + ATP + Hexadecanoate (n-C16:0) → AMP + Phosphatidylglycerol (dihexadecanoyl, n-C16:0) + Diphosphate  (cytosol)

66. Lysophospholipase L2 (2-acylglycerophosphoglycerol, n-C16:0)
   2-Acyl-sn-glycero-3-phosphoglycerol (n-C16:0) + H2O → Glycerophosphoglycerol + H+ + Hexadecanoate (n-C16:0)  (cytosol)

67. Glycerophosphodiester phosphodiesterase (Glycerophosphoglycerol), EC 3.1.4.46
   Glycerophosphoglycerol + H2O → Glycerol + Glycerol 3-phosphate + H+  (cytosol)
   Genes: WP_071429190.1 or WP_071433263.1 or WP_071434088.1 or WP_071434290.1 or WP_083389815.1

68. Lysophospholipase L2 (2-acylglycerophosphoglycerol, n-C16:1)
   2-Acyl-sn-glycero-3-phosphoglycerol (n-C16:1) + H2O → Glycerophosphoglycerol + H+ + Hexadecenoate (n-C16:1)  (cytosol)

69. Lysophospholipase L2 (2-acylglycerophosphoglycerol, n-C18:1)
   2-Acyl-sn-glycero-3-phosphoglycerol (n-C18:1) + H2O → Glycerophosphoglycerol + H+ + Octadecenoate (n-C18:1)  (cytosol)

70. 2-acyl-glycerophospho-ethanolamine acyltransferase (n-C18:1)
   2-Acyl-sn-glycero-3-phosphoethanolamine (n-C18:1) + ATP + Octadecenoate (n-C18:1) → AMP + Phosphatidylethanolamine (dioctadec-11-enoyl, n-C18:1) + Diphosphate  (cytosol)

71. Phosphatidate phosphatase (periplasmic, n-C12:0)
   H2O + 1,2-didodecanoyl-sn-glycerol 3-phosphate → 1,2-Diacyl-sn-glycerol (didodecanoyl, n-C12:0) + Phosphate  (periplasm)

72. Phosphatidate phosphatase (periplasmic, n-C18:1)
   H2O + 1,2-dioctadec-11-enoyl-sn-glycerol 3-phosphate → 1,2-Diacyl-sn-glycerol (dioctadec-11-enoyl, n-C18:1) + Phosphate  (periplasm)

73. Phosphatidylglycerol phosphate phosphatase (periplasm, n-C14:0), EC 3.1.3.27
   H2O + Phosphatidylglycerophosphate (didodecanoyl, n-C12:0) → Phosphatidylglycerol (didodecanoyl, n-C12:0) + Phosphate  (periplasm)

74. Phospholipase A2 (phosphatidylglycerol, n-C12:0) (periplasm)
   H2O + Phosphatidylglycerol (didodecanoyl, n-C12:0) → 1-Acyl-sn-glycero-3-phosphoglycerol (n-C12:0) + Dodecanoate (n-C12:0) + H+  (periplasm)

75. Lysophospholipase L1 (2-acylglycerophosphoglycerol, n-C12:0) (periplasm)
   1-Acyl-sn-glycero-3-phosphoglycerol (n-C12:0) + H2O → Dodecanoate (n-C12:0) + Glycerophosphoglycerol + H+  (periplasm)

76. Glycerophosphodiester phosphodiesterase (Glycerophosphoglycerol), EC 3.1.4.46
   Glycerophosphoglycerol + H2O → Glycerol + Glycerol 3-phosphate + H+  (periplasm)

77. Phosphatidylglycerol phosphate phosphatase (periplasm, n-C14:0)
   H2O + Phosphatidylglycerophosphate (ditetradecanoyl, n-C14:0) → Phosphatidylglycerol (ditetradecanoyl, n-C14:0) + Phosphate  (periplasm)

78. Phospholipase A2 (phosphatidylglycerol, n-C14:0) (periplasm)
   H2O + Phosphatidylglycerol (ditetradecanoyl, n-C14:0) → 1-Acyl-sn-glycero-3-phosphoglycerol (n-C14:0) + H+ + Tetradecanoate (n-C14:0)  (periplasm)

79. Lysophospholipase L1 (2-acylglycerophosphoglycerol, n-C14:0) (periplasm)
   1-Acyl-sn-glycero-3-phosphoglycerol (n-C14:0) + H2O → Glycerophosphoglycerol + H+ + Tetradecanoate (n-C14:0)  (periplasm)

80. Phosphatidylglycerol phosphate phosphatase (periplasm, n-C16:0), EC 3.1.3.27
   H2O + Phosphatidylglycerophosphate (dihexadecanoyl, n-C16:0) → Phosphatidylglycerol (dihexadecanoyl, n-C16:0) + Phosphate  (periplasm)

81. Phospholipase A1 (phosphatidylglycerol, n-C16:0) (periplasm)
   H2O + Phosphatidylglycerol (dihexadecanoyl, n-C16:0) → 2-Acyl-sn-glycero-3-phosphoglycerol (n-C16:0) + H+ + Hexadecanoate (n-C16:0)  (periplasm)

82. Phosphatidylglycerol phosphate phosphatase (periplasm, n-C16:1), EC 3.1.3.27
   H2O + Phosphatidylglycerophosphate (dihexadec-9-enoyl, n-C16:1) → Phosphatidylglycerol (dihexadec-9-enoyl, n-C16:1) + Phosphate  (periplasm)

83. Phospholipase A1 (phosphatidylglycerol, n-C16:1) (periplasm)
   H2O + Phosphatidylglycerol (dihexadec-9-enoyl, n-C16:1) → 2-Acyl-sn-glycero-3-phosphoglycerol (n-C16:1) + H+ + Hexadecenoate (n-C16:1)  (periplasm)

84. Phosphatidylglycerol phosphate phosphatase (periplasm, n-C18:0), EC 3.1.3.27
   H2O + Phosphatidylglycerophosphate (dioctadecanoyl, n-C18:0) → Phosphatidylglycerol (dioctadecanoyl, n-C18:0) + Phosphate  (periplasm)

85. Phospholipase A2 (phosphatidylglycerol, n-C18:0) (periplasm)
   H2O + Phosphatidylglycerol (dioctadecanoyl, n-C18:0) → 1-Acyl-sn-glycero-3-phosphoglycerol (n-C18:0) + H+ + Octadecanoate (n-C18:0)  (periplasm)

86. Lysophospholipase L1 (2-acylglycerophosphoglycerol, n-C18:0) (periplasm)
   1-Acyl-sn-glycero-3-phosphoglycerol (n-C18:0) + H2O → Glycerophosphoglycerol + H+ + Octadecanoate (n-C18:0)  (periplasm)

87. Phosphatidylglycerol phosphate phosphatase (periplasm, n-C18:1), EC 3.1.3.27
   H2O + Phosphatidylglycerophosphate (dioctadec-11-enoyl, n-C18:1) → Phosphatidylglycerol (dioctadec-11-enoyl, n-C18:1) + Phosphate  (periplasm)

88. Phospholipase A1 (phosphatidylglycerol, n-C18:1) (periplasm)
   H2O + Phosphatidylglycerol (dioctadec-11-enoyl, n-C18:1) → 2-Acyl-sn-glycero-3-phosphoglycerol (n-C18:1) + H+ + Octadecenoate (n-C18:1)  (periplasm)

89. Phospholipase A1 (phosphatidate, n-C14:1) (periplasm), EC 3.1.1.32
   H2O + 1,2-ditetradec-7-enoyl-sn-glycerol 3-phosphate → 2-tetradec-7-enoyl-sn-glycerol 3-phosphate + Tetradecenoate (n-C14:1)  (periplasm)

90. Phospholipase A1 (phosphatidate, n-C16:1) (periplasm)
   H2O + 1,2-dihexadec-9-enoyl-sn-glycerol 3-phosphate → 2-hexadec-9-enoyl-sn-glycerol 3-phosphate + Hexadecenoate (n-C16:1)  (periplasm)

91. Phospholipase A1 (phosphatidylethanolamine, n-C12:0) (periplasm)
   H2O + Phosphatidylethanolamine (didodecanoyl, n-C12:0) → 2-Acyl-sn-glycero-3-phosphoethanolamine (n-C12:0) + Dodecanoate (n-C12:0) + H+  (periplasm)

92. Phospholipase A1 (phosphatidylethanolamine, n-C14:0) (periplasm)
   H2O + Phosphatidylethanolamine (ditetradecanoyl, n-C14:0) → 2-Acyl-sn-glycero-3-phosphoethanolamine (n-C14:0) + H+ + Tetradecanoate (n-C14:0)  (periplasm)

93. Phospholipase A1 (phosphatidylethanolamine, n-C14:1) (periplasm)
   H2O + Phosphatidylethanolamine (ditetradec-7-enoyl, n-C14:1) → 2-Acyl-sn-glycero-3-phosphoethanolamine (n-C14:1) + H+ + Tetradecenoate (n-C14:1)  (periplasm)

94. Phospholipase A1 (phosphatidylethanolamine, n-C16:0) (periplasm), EC 3.1.1.32
   H2O + Phosphatidylethanolamine (dihexadecanoyl, n-C16:0) → 2-Acyl-sn-glycero-3-phosphoethanolamine (n-C16:0) + H+ + Hexadecanoate (n-C16:0)  (periplasm)

95. Phospholipase A1 (phosphatidylethanolamine, n-C16:1) (periplasm)
   H2O + Phosphatidylethanolamine (dihexadec-9enoyl, n-C16:1) → 2-Acyl-sn-glycero-3-phosphoethanolamine (n-C16:1) + H+ + Hexadecenoate (n-C16:1)  (periplasm)

96. Phospholipase A1 (phosphatidylethanolamine, n-C18:0) (periplasm), EC 3.1.1.32
   H2O + Phosphatidylethanolamine (dioctadecanoyl, n-C18:0) → 2-Acyl-sn-glycero-3-phosphoethanolamine (n-C18:0) + H+ + Octadecanoate (n-C18:0)  (periplasm)

97. Phospholipase A1 (phosphatidylethanolamine, n-C18:1) (periplasm)
   H2O + Phosphatidylethanolamine (dioctadec-11-enoyl, n-C18:1) → 2-Acyl-sn-glycero-3-phosphoethanolamine (n-C18:1) + H+ + Octadecenoate (n-C18:1)  (periplasm)